L-histidine biosynthesis in Candidatus Nitrosocosmicus franklandianus

Class: Amino-acid biosynthesis. Proteins placed by automatic annotation (unreviewed entries).

Sub-pathway: L-histidine from 5-phospho-alpha-D-ribose 1-diphosphate
Step 1 of 9: ATP phosphoribosyltransferase (EC 2.4.2.17). Genes: hisG (NFRAN_1756, A0A484IAD5)
  1-(5-phospho-beta-D-ribosyl)-ATP + diphosphate = 5-phospho-alpha-D-ribose 1-diphosphate + ATP [RHEA:18473]
Step 3 of 9: phosphoribosyl-AMP cyclohydrolase (EC 3.5.4.19). Genes: hisI (NFRAN_1459, A0A484I977)
  1-(5-phospho-beta-D-ribosyl)-5'-AMP + H2O = 1-(5-phospho-beta-D-ribosyl)-5-[(5-phospho-beta-D-ribosylamino)methylideneamino]imidazole-4-carboxamide [RHEA:20049]
Step 4 of 9: 1-(5-phosphoribosyl)-5-[(5-phosphoribosylamino)methylideneamino]imidazole-4-carboxamide isomerase (EC 5.3.1.16). Genes: hisA (NFRAN_1780, A0A484IEN3)
  1-(5-phospho-beta-D-ribosyl)-5-[(5-phospho-beta-D-ribosylamino)methylideneamino]imidazole-4-carboxamide = 5-[(5-phospho-1-deoxy-D-ribulos-1-ylimino)methylamino]-1-(5-phospho-beta-D-ribosyl)imidazole-4-carboxamide [RHEA:15469]
Step 5 of 9: imidazole glycerol-phosphate synthase (EC 4.3.2.10). Genes: hisF (NFRAN_1779, A0A484I8L8)
  5-[(5-phospho-1-deoxy-D-ribulos-1-ylimino)methylamino]-1-(5-phospho-beta-D-ribosyl)imidazole-4-carboxamide + L-glutamine = D-erythro-1-(imidazol-4-yl)glycerol 3-phosphate + 5-amino-1-(5-phospho-beta-D-ribosyl)imidazole-4-carboxamide + L-glutamate + H(+) [RHEA:24793]
Step 5 of 9: imidazole glycerol-phosphate synthase (EC 4.3.2.10); glutaminase (EC 3.5.1.2). Genes: hisH (NFRAN_1781, A0A484IA33)
  5-[(5-phospho-1-deoxy-D-ribulos-1-ylimino)methylamino]-1-(5-phospho-beta-D-ribosyl)imidazole-4-carboxamide + L-glutamine = D-erythro-1-(imidazol-4-yl)glycerol 3-phosphate + 5-amino-1-(5-phospho-beta-D-ribosyl)imidazole-4-carboxamide + L-glutamate + H(+) [RHEA:24793]
  L-glutamine + H2O = L-glutamate + NH4(+) [RHEA:15889]
Step 6 of 9: imidazoleglycerol-phosphate dehydratase (EC 4.2.1.19). Genes: hisB (NFRAN_1782, A0A484IBF0)
  D-erythro-1-(imidazol-4-yl)glycerol 3-phosphate = 3-(imidazol-4-yl)-2-oxopropyl phosphate + H2O [RHEA:11040]
Step 9 of 9: histidinol dehydrogenase (EC 1.1.1.23). Genes: hisD (NFRAN_1755, A0A484IDE5)
  L-histidinol + 2 NAD(+) + H2O = L-histidine + 2 NADH + 3 H(+) [RHEA:20641]
